# Virion - Herpesvirus - Budorcas taxicolor (takin)
KEGG pathway btax03266
Organism: Budorcas taxicolor (takin) (Eukaryotes > Animals > Mammals > Artiodactyla)
Projected from a reference pathway through KEGG orthologs, so not all of it need apply to this organism.
Class: Genetic Information Processing > Information processing in viruses

Genes:
IDE (128067678): insulin-degrading enzyme [K01408; EC 3.4.24.56]
NECTIN1 (128060869): nectin-1 [K06081]
ITGA5 (128048841): integrin alpha-5 isoform X1 [K06484]
ITGB3 (128064875): integrin beta-3 [K06493]
NECTIN2 (128063214): nectin-2 isoform X1 [K06531]
IGF2R (128053042): cation-independent mannose-6-phosphate receptor [K06564]
128043660: paired immunoglobulin-like type 2 receptor [K15411]
PILRA (128043673): paired immunoglobulin-like type 2 receptor alpha [K15411]
